EMBL GEMs Caminibacter mediatlanticus TB 2: Folate biosynthesis
Organism: Caminibacter mediatlanticus TB 2
3 reactions and 2 genes.
The model file names no subsystems; reactions are grouped by the subsystem or pathway that their identifiers have in BiGG, VMH, KEGG or MetaCyc, so a group may be only a fragment of its pathway.

1. Dihydroneopterin aldolase (DHNPA_1)
   Dihydroneopterin → Glycolaldehyde + 2 Amino 4 hydroxy 6 hydroxymethyl 7 8 dihydropteridine  (cytosol)

2. Dihydropteroate synthase (DHPS)
   4-Aminobenzoate + 2 Amino 4 hydroxy 6 hydroxymethyl 7 8 dihydropteridine → Dihydropteroate + H2O  (cytosol)
   Genes: WP_007474204.1

3. PABB, EC 2.6.1.85
   Chorismate + Ammonium → 4-amino-4-deoxychorismate + H2O  (cytosol)
   Genes: WP_040304857.1

Genes: WP_007474204.1, WP_040304857.1